Organism: Capsicum annuum
Source: MapMan bin assignment (PLAZA 5.0)

Genes assigned to this bin (2):
- CAN.G338.4
- CAN.G993.37

MapMan bin: Cell cycle organisation > mitosis and meiosis > chromosome segregation > kinetochore proteins > NDC80 outer kinetochore complex > component SPC25
Identifier: 13.3.2.3.2.3
Parent bin: Cell cycle organisation > mitosis and meiosis > chromosome segregation > kinetochore proteins > NDC80 outer kinetochore complex
